A KEGG organism pathway
Organism: Pragia fontium (Prokaryotes > Bacteria > Enterobacteria > Pragia)
Derived from the reference map by orthology, which does not show that the pathway is active here.

## Reaction sequence 1 (genes listed for only part of it)
1) D-Glyceraldehyde 3-phosphate + Pyruvate <=> 1-Deoxy-D-xylulose 5-phosphate. Pyruvate + D-Glyceraldehyde 3-phosphate <=> 1-Deoxy-D-xylulose 5-phosphate + CO2 (R05636, EC 2.2.1.7). Catalysed by 1-deoxy-D-xylulose-5-phosphate synthase: QQ39_12345.
2) 1-Deoxy-D-xylulose 5-phosphate => 2-C-Methyl-D-erythritol 4-phosphate. 2-C-Methyl-D-erythritol 4-phosphate + NADP+ <=> 1-Deoxy-D-xylulose 5-phosphate + NADPH + H+ (R05688, EC 1.1.1.267). Catalysed by 1-deoxy-D-xylulose-5-phosphate reductoisomerase: QQ39_14015.
3) 2-C-Methyl-D-erythritol 4-phosphate => 4-(Cytidine 5'-diphospho)-2-C-methyl-D-erythritol. 2-C-Methyl-D-erythritol 4-phosphate + CTP <=> 4-(Cytidine 5'-diphospho)-2-C-methyl-D-erythritol + Diphosphate (R05633, EC 2.7.7.60). Catalysed by 2-C-methyl-D-erythritol 4-phosphate cytidylyltransferase: QQ39_05485.
4) 4-(Cytidine 5'-diphospho)-2-C-methyl-D-erythritol => 2-Phospho-4-(cytidine 5'-diphospho)-2-C-methyl-D-erythritol. 4-(Cytidine 5'-diphospho)-2-C-methyl-D-erythritol + ATP <=> 2-Phospho-4-(cytidine 5'-diphospho)-2-C-methyl-D-erythritol + ADP (R05634, EC 2.7.1.148). Catalysed by 4-diphosphocytidyl-2-C-methyl-D-erythritol kinase: QQ39_10345.
5) 2-Phospho-4-(cytidine 5'-diphospho)-2-C-methyl-D-erythritol => 2-C-Methyl-D-erythritol 2,4-cyclodiphosphate. 2-Phospho-4-(cytidine 5'-diphospho)-2-C-methyl-D-erythritol <=> 2-C-Methyl-D-erythritol 2,4-cyclodiphosphate + CMP (R05637, EC 4.6.1.12). Catalysed by 2-C-methyl-D-erythritol 2,4-cyclodiphosphate synthase: ispF (QQ39_05490).
6) 2-C-Methyl-D-erythritol 2,4-cyclodiphosphate => 1-Hydroxy-2-methyl-2-butenyl 4-diphosphate. 2-C-Methyl-D-erythritol 2,4-cyclodiphosphate + 2 Reduced ferredoxin <=> 1-Hydroxy-2-methyl-2-butenyl 4-diphosphate + H2O + 2 Oxidized ferredoxin (R08689, EC 1.17.7.1). Catalysed by (E)-4-hydroxy-3-methylbut-2-enyl-diphosphate synthase: QQ39_13605. Alternatively: 1-Hydroxy-2-methyl-2-butenyl 4-diphosphate + H2O + Oxidized flavodoxin <=> 2-C-Methyl-D-erythritol 2,4-cyclodiphosphate + Reduced flavodoxin (R10859, EC 1.17.7.3). Catalysed by (E)-4-hydroxy-3-methylbut-2-enyl-diphosphate synthase: QQ39_13605.
7) 1-Hydroxy-2-methyl-2-butenyl 4-diphosphate => Isopentenyl diphosphate. 1-Hydroxy-2-methyl-2-butenyl 4-diphosphate + 2 Reduced ferredoxin + 2 H+ <=> Isopentenyl diphosphate + 2 Oxidized ferredoxin + H2O (R05884, EC 1.17.7.4). Catalysed by 4-hydroxy-3-methylbut-2-en-1-yl diphosphate reductase: ispH (QQ39_04005).
8) Isopentenyl diphosphate <=> Dimethylallyl diphosphate. Reaction R01123. No gene is listed for this step.

## Reaction sequence 2 (genes listed for only part of it)
1) Dimethylallyl diphosphate + Isopentenyl diphosphate => Geranyl diphosphate. Dimethylallyl diphosphate + Isopentenyl diphosphate <=> Diphosphate + Geranyl diphosphate (R01658, EC 2.5.1.1). Catalysed by farnesyl diphosphate synthase: QQ39_12340.
2) Geranyl diphosphate + Isopentenyl diphosphate => trans,trans-Farnesyl diphosphate. Geranyl diphosphate + Isopentenyl diphosphate <=> Diphosphate + trans,trans-Farnesyl diphosphate (R02003, EC 2.5.1.10). Catalysed by farnesyl diphosphate synthase: QQ39_12340.
3) trans,trans-Farnesyl diphosphate + Isopentenyl diphosphate => Geranylgeranyl diphosphate. Reaction R02061. No gene is listed for this step.

## Further reactions
  Acetyl-CoA <=> Acetoacetyl-CoA. 2 Acetyl-CoA <=> CoA + Acetoacetyl-CoA (R00238, EC 2.3.1.9). Catalysed by acetyl-CoA C-acetyltransferase: QQ39_16030, QQ39_16145, QQ39_01770.
  trans-Anhydromevalonate 5-phosphate => Isopentenyl phosphate. trans-Anhydromevalonate 5-phosphate <=> Isopentenyl phosphate + CO2 (R12895, EC 4.1.1.126). Catalysed by flavin prenyltransferase: QQ39_12205.
  1-Hydroxy-2-methyl-2-butenyl 4-diphosphate => Dimethylallyl diphosphate. Dimethylallyl diphosphate + 2 Oxidized ferredoxin + H2O <=> 1-Hydroxy-2-methyl-2-butenyl 4-diphosphate + 2 Reduced ferredoxin + 2 H+ (R08210, EC 1.17.7.4). Catalysed by 4-hydroxy-3-methylbut-2-en-1-yl diphosphate reductase: ispH.
  trans,trans-Farnesyl diphosphate => di-trans,poly-cis-Undecaprenyl diphosphate. trans,trans-Farnesyl diphosphate + 8 Isopentenyl diphosphate <=> di-trans,poly-cis-Undecaprenyl diphosphate + 8 Diphosphate (R06447, EC 2.5.1.31). Catalysed by undecaprenyl diphosphate synthase: QQ39_14010.
  trans,trans-Farnesyl diphosphate => all-trans-Octaprenyl diphosphate. trans,trans-Farnesyl diphosphate + 5 Isopentenyl diphosphate <=> all-trans-Octaprenyl diphosphate + 5 Diphosphate (R09248, EC 2.5.1.90). Catalysed by octaprenyl-diphosphate synthase: QQ39_02325.

Name of this pathway: Terpenoid backbone biosynthesis - Pragia fontium
KEGG pathway pfq00900
Class: Metabolism > Metabolism of terpenoids and polyketides
